UDP-alpha-D-glucuronate biosynthesis in Helobdella robusta

Class: Nucleotide-sugar biosynthesis. Proteins placed by automatic annotation (unreviewed entries).

Sub-pathway: UDP-alpha-D-glucuronate from UDP-alpha-D-glucose
Step 1 of 1: UDP-glucose 6-dehydrogenase (EC 1.1.1.22). Genes: 20217110 (T1G7R3)
  UDP-alpha-D-glucose + 2 NAD(+) + H2O = UDP-alpha-D-glucuronate + 2 NADH + 3 H(+) [RHEA:23596]
